RNA processing > pre-mRNA splicing > U12-type-intron-specific minor spliceosome > U11/U12 small nuclear ribonucleoprotein particle (snRNP) > protein factor (U11/U12-25K)
Oryza brachyantha, MapMan bin assignment (PLAZA 5.0)

Identifier: 16.2.4.2.2
Parent bin: RNA processing > pre-mRNA splicing > U12-type-intron-specific minor spliceosome > U11/U12 small nuclear ribonucleoprotein particle (snRNP)

Genes assigned to this bin (1):
- LOC102700518 (U11/U12 small nuclear ribonucleoprotein 25 kDa protein)
